Riboflavin/FAD biosynthesis in Anaeromyxobacter dehalogenans 2CP-1

Genome GCF_000022145.1 (Myxococcota); 7 of 12 orthologous groups present.

- ribA, GTP cyclohydrolase II (COG0807; EC 3.5.4.25): A2CP1_RS02670 (WP_012631942.1, 248 aa), A2CP1_RS11475 (WP_012633455.1, 224 aa), A2CP1_RS14755 (WP_012634002.1, 442 aa)
  GTP + 4 H2O = 2,5-diamino-6-hydroxy-4-(5-phosphoribosylamino)-pyrimidine + formate + 2 phosphate + 3 H(+)
- RibD1, Diaminohydroxyphosphoribosylaminopyrimidine deaminase (COG0117; EC 3.5.4.26): A2CP1_RS14765 (WP_012634004.1, 392 aa)
  2,5-diamino-6-hydroxy-4-(5-phosphoribosylamino)-pyrimidine + H2O + H(+) = 5-amino-6-(5-phospho-D-ribosylamino)uracil + NH4(+)
- RibD2, 5-amino-6-(5-phosphoribosylamino)uracil reductase (COG1985; EC 1.1.1.193): A2CP1_RS14765 (WP_012634004.1, 392 aa), A2CP1_RS16905 (WP_015934501.1, 246 aa)
  5-amino-6-(5-phospho-D-ribitylamino)uracil + NADP(+) = 5-amino-6-(5-phospho-D-ribosylamino)uracil + NADPH + H(+)
- RibB, 3,4-dihydroxy-2-butanone 4-phosphate synthase (COG0108; EC 4.1.99.12): A2CP1_RS14755 (WP_012634002.1, 442 aa)
  D-ribulose 5-phosphate = (2S)-2-hydroxy-3-oxobutyl phosphate + formate + H(+)
- RibE, 6,7-dimethyl-8-ribityllumazine synthase (COG0054; EC 2.5.1.78): A2CP1_RS14750 (WP_012526834.1, 162 aa)
  (2S)-2-hydroxy-3-oxobutyl phosphate + 5-amino-6-(D-ribitylamino)uracil = 6,7-dimethyl-8-(1-D-ribityl)lumazine + phosphate + 2 H2O + H(+)
- RibC, Riboflavin synthase (COG0307; EC 2.5.1.9): A2CP1_RS14760 (WP_012634003.1, 215 aa)
  2 6,7-dimethyl-8-(1-D-ribityl)lumazine + H(+) = 5-amino-6-(D-ribitylamino)uracil + riboflavin
- RibF1, FAD synthase (COG0196; EC 2.7.7.2): A2CP1_RS03265 (WP_012632052.1, 323 aa)
  FMN + ATP + H(+) = FAD + diphosphate
Not found in this genome: gch3 (COG2429), ArfB (COG1402), RibCA (COG1731), RifK (COG1339), RibL (COG0615)
